# ABC transporters - Campylobacter gracilis
KEGG pathway cgra02010
Organism: Campylobacter gracilis (Prokaryotes > Bacteria > Campylobacterota > Campylobacter)
Derived from the reference map by orthology, which does not show that the pathway is active here.
Class: Environmental Information Processing > Membrane transport

## Interactions and regulation (reference wiring, genes placed by orthology)
Key: -> activation, -| inhibition, => induced expression, =| repressed expression, --- binding, -+- dissociation, ..> indirect effect, -/- lost interaction, ... state change.
Tungstate is linked to the complex of tupC + tupB + tupA (relation type not given)
Molybdate is linked to the complex of modC + modB/CGRAC_0413 [modB] + modA/CGRAC_0414 [modA] (relation type not given)
L-Cystine is linked to the complex of CGRAC_1823 [tcyC] + CGRAC_1822 [tcyB] (relation type not given)
Lipoprotein is linked to lolC (relation type not given)
L-Arginine/L-Lysine/L-Histidine is linked to the complex of CGRAC_1874 [artP] + CGRAC_1872 [artQ] + CGRAC_1873 [artR] (relation type not given)
Lipopolysaccharide is linked to the complex of CGRAC_1243 [lptB] + CGRAC_0429 [lptG] + CGRAC_1437 [lptF] (relation type not given)
D-Methionine is linked to the complex of metN + metI/CGRAC_1279 [metI] + metQ1/metQ2 (relation type not given)
Phospholipid is linked to the complex of CGRAC_1194 [mlaF] + CGRAC_1195 [mlaE] + CGRAC_0347 [mlaC] + CGRAC_1193 [mlaD] (relation type not given)
Zinc cation is linked to the complex of znuC + znuB + znuA (relation type not given)
Cobalt ion is linked to the complex of cbiQ + cbiM + cbiO (relation type not given)
Nickel is linked to the complex of cbiQ + cbiM + cbiO + cbiK (relation type not given)

## Genes
cbiO (CGRAC_1756): cobalt/nickel transport system ATP-binding protein [K02006]
cbiM (CGRAC_1759): cobalt/nickel transport system permease protein [K02007]
cbiQ (CGRAC_1757): cobalt/nickel transport system permease protein [K02008]
modC (CGRAC_0352): molybdenum ABC transporter ModABC, ATP-binding protein [K02017; EC 7.3.2.5]
modB (CGRAC_0353): molybdate transport system permease protein [K02018]
CGRAC_0413: molybdate transport system permease protein [K02018]
modA (CGRAC_0350): molybdenum ABC transporter ModABC, periplasmic molybdate-binding protein [K02020]
CGRAC_0414: ABC transporter, periplasmic substrate-binding protein [K02020]
CGRAC_1194: phospholipid/cholesterol/gamma-HCH transport system ATP-binding protein [K02065]
CGRAC_1195: phospholipid/cholesterol/gamma-HCH transport system permease protein [K02066]
CGRAC_1193: phospholipid/cholesterol/gamma-HCH transport system substrate-binding protein [K02067]
metN (CGRAC_1065): D-methionine transport system ATP-binding protein [K02071]
metI (CGRAC_1030): D-methionine transport system permease protein [K02072]
CGRAC_1279: D-methionine transport system permease protein [K02072]
metQ1 (CGRAC_1062): D-methionine transport system substrate-binding protein [K02073]
metQ2 (CGRAC_1071): D-methionine transport system substrate-binding protein [K02073]
CGRAC_2178: vitamin B12/bleomycin/antimicrobial peptide transport system ATP-binding/permease protein [K02471]
macB (CGRAC_1429): macrolide transport system ATP-binding/permease protein [K05685; EC 7.6.2.-]
tupA (CGRAC_1353): tungstate transport system substrate-binding protein [K05772]
tupB (CGRAC_1354): tungstate transport system permease protein [K05773]
CGRAC_0834: multidrug/microcin transport system ATP-binding/permease protein [K06159]
tupC (CGRAC_1355): tungsten ABC transporter TupABC, ATP-binding protein [K06857; EC 7.3.2.6]
CGRAC_1243: putative lipooligosaccharide transport system, ATP-binding component (LptB family) [K06861; EC 7.5.2.5]
CGRAC_1437: lipopolysaccharide export system permease protein [K07091]
CGRAC_0347: phospholipid transport system substrate-binding protein [K07323]
lolC (CGRAC_1101): lipoprotein-releasing system permease protein [K09808]
ftsX (CGRAC_0699): cell division transport system permease protein [K09811]
ftsE (CGRAC_0700): cell division transport system ATP-binding protein [K09812]
znuA (CGRAC_1694): zinc transport system substrate-binding protein [K09815]
znuB (CGRAC_2142): zinc transport system permease protein [K09816]
znuC (CGRAC_2143): zinc ABC transporter ZnuABC, ATP-binding protein [K09817; EC 7.2.2.20]
CGRAC_1822: L-cystine transport system permease protein [K10009]
CGRAC_1823: amino acid ABC transporter, ATP-binding protein [K10010; EC 7.4.2.1]
cbiK (CGRAC_1761): nickel transport protein [K10094]
msbA (CGRAC_1198): lipid A export ATP-binding/permease protein [K11085; EC 7.5.2.6]
CGRAC_0429: lipopolysaccharide export system permease protein [K11720]
CGRAC_1872: arginine/lysine/histidine transport system permease protein [K17077]
CGRAC_1874: arginine/lysine/histidine transporter system substrate-binding protein [K23059]
CGRAC_1873: amino acid ABC transporter, ATP-binding protein [K23060; EC 7.4.2.1]
